Transport, extracellular in Corynebacterium capitovis DSM 44611
Subsystem of EMBL GEMs Corynebacterium capitovis DSM 44611, a genome-scale metabolic model of Corynebacterium capitovis DSM 44611. It holds 33 reactions and 18 genes.
The model file names no subsystems; reactions are grouped by the subsystem or pathway that their identifiers have in BiGG, VMH, KEGG or MetaCyc, so a group may be only a fragment of its pathway.

1. 4 aminobutyrate reversible transport in via proton symport (ABUTt2r)
   4-Aminobutanoate [extracellular space] + H+ [extracellular space] ⇌ 4-Aminobutanoate [cytosol] + H+ [cytosol]
   Genes: WP_018017880.1

2. Acetaldehyde reversible transport (ACALDt)
   Acetaldehyde [extracellular space] ⇌ Acetaldehyde [cytosol]
   Genes: none (spontaneous)

3. L alanine reversible transport via proton symport (ALAt2r)
   L-Alanine [extracellular space] + H+ [extracellular space] ⇌ L-Alanine [cytosol] + H+ [cytosol]
   Genes: WP_018016821.1 or WP_018018300.1

4. ARGtiDF (ARGt5r)
   L-Arginine [extracellular space] ⇌ L-Arginine [cytosol]
   Genes: WP_018017161.1

5. Aspartate transport via proton symport (2 H) (ASPt2_2)
   L-Aspartate [extracellular space] + 2 H+ [extracellular space] → L-Aspartate [cytosol] + 2 H+ [cytosol]
   Genes: WP_018017193.1

6. Choline transport via proton symport (CHLt2)
   Choline [extracellular space] + H+ [extracellular space] ⇌ Choline [cytosol] + H+ [cytosol]

7. CO2 transporter via diffusion (CO2t)
   CO2 [extracellular space] ⇌ CO2 [cytosol]
   Genes: none (spontaneous)

8. Deoxyribose transport via ABC system (DRIBabc)
   ATP [cytosol] + H2O [cytosol] + Deoxyribose [extracellular space] → ADP [cytosol] + H+ [cytosol] + Phosphate [cytosol] + Deoxyribose [cytosol]

9. Ethanolamine transport via diffusion  extracellular (ETHAt)
   Ethanolamine [extracellular space] ⇌ Ethanolamine [cytosol]

10. Fumarate transport via proton symport (2 H) (FUMt2_2)
   Fumarate [extracellular space] + 2 H+ [extracellular space] → Fumarate [cytosol] + 2 H+ [cytosol]
   Genes: WP_018017193.1

11. Fumarate transport via proton symport (3 H) (FUMt2_3)
   Fumarate [extracellular space] + 3 H+ [extracellular space] → Fumarate [cytosol] + 3 H+ [cytosol]
   Genes: WP_018017173.1

12. Glycolate transport via proton symport, reversible (GLYCLTt2r)
   Glycolate [extracellular space] + H+ [extracellular space] ⇌ Glycolate [cytosol] + H+ [cytosol]

13. Guanine reversible transport via proton symport (GUAt2r)
   Guanine [extracellular space] + H+ [extracellular space] → Guanine [cytosol] + H+ [cytosol]
   Genes: WP_018018072.1

14. H2O transport via diffusion (H2Ot)
   H2O [extracellular space] ⇌ H2O [cytosol]
   Genes: none (spontaneous)

15. H2St
   Hydrogen sulfide [extracellular space] ⇌ Hydrogen sulfide [cytosol]
   Genes: none (spontaneous)

16. Hypoxanthine reversible transport via proton symport (HXANt2r)
   H+ [extracellular space] + Hypoxanthine [extracellular space] → H+ [cytosol] + Hypoxanthine [cytosol]
   Genes: WP_018018072.1

17. Potassium reversible transport  via proton symport (Kt2r)
   H+ [extracellular space] + Potassium [extracellular space] → H+ [cytosol] + Potassium [cytosol]
   Genes: WP_018017179.1

18. LYStiDF (LYSt5r)
   L-Lysine [extracellular space] ⇌ L-Lysine [cytosol]
   Genes: WP_018017161.1

19. Malate transport via proton symport (2 H) (MALt2_2)
   2 H+ [extracellular space] + L-Malate [extracellular space] → 2 H+ [cytosol] + L-Malate [cytosol]
   Genes: WP_018017193.1

20. Sodium proton antiporter  HNA is 11 (NAt3_1)
   Sodium [cytosol] + H+ [extracellular space] → H+ [cytosol] + Sodium [extracellular space]
   Genes: WP_018017616.1 or WP_018018191.1 or WP_018018192.1 or WP_018018193.1

21. Ammonia reversible transport (NH4t)
   Ammonium [extracellular space] ⇌ Ammonium [cytosol]
   Genes: WP_018016825.1 (can also be spontaneous)

22. NMN transport via NMN glycohydrolase (NMNt7), EC 3.2.2.14
   H2O [cytosol] + NMN [extracellular space] → H+ [cytosol] + Nicotinamide [cytosol] + Alpha-D-Ribose 5-phosphate [cytosol]

23. O2 transport  diffusion (O2t)
   O2 [extracellular space] ⇌ O2 [cytosol]
   Genes: none (spontaneous)

24. Ornithine transport via diffusion (ORNt)
   Ornithine [extracellular space] ⇌ Ornithine [cytosol]
   Genes: WP_018017161.1

25. Phosphate reversible transport via symport (PIt2r)
   H+ [extracellular space] + Phosphate [extracellular space] ⇌ H+ [cytosol] + Phosphate [cytosol]
   Genes: WP_018017439.1

26. Pantothenate reversible transport via proton symport (PNTOt2)
   H+ [extracellular space] + (R)-Pantothenate [extracellular space] ⇌ H+ [cytosol] + (R)-Pantothenate [cytosol]
   Genes: WP_018018063.1

27. L proline reversible transport via proton symport (PROt2r)
   H+ [extracellular space] + L-Proline [extracellular space] ⇌ H+ [cytosol] + L-Proline [cytosol]
   Genes: WP_018017163.1 or WP_018017852.1

28. Na+/Proline-L symporter (PROt4)
   Sodium [extracellular space] + L-Proline [extracellular space] → Sodium [cytosol] + L-Proline [cytosol]
   Genes: WP_018017852.1

29. Pyridoxine transport via diffusion (PYDXNtr)
   Pyridoxine [extracellular space] ⇌ Pyridoxine [cytosol]

30. SO4t4 2 (SO4t4_2)
   2 Sodium [extracellular space] + Sulfate [extracellular space] → 2 Sodium [cytosol] + Sulfate [cytosol]

31. Spermidine transport out via proton antiport (SPMDt3)
   Spermidine [cytosol] + H+ [extracellular space] → H+ [cytosol] + Spermidine [extracellular space]
   Genes: WP_018017309.1

32. Succinate transport via proton symport (2 H) (SUCCt2_2)
   2 H+ [extracellular space] + Succinate [extracellular space] → 2 H+ [cytosol] + Succinate [cytosol]
   Genes: WP_018017193.1

33. Urea transport via facilitate diffusion (UREAt)
   Urea [extracellular space] ⇌ Urea [cytosol]

Genes: WP_018017880.1, WP_018016821.1, WP_018018300.1, WP_018017161.1, WP_018017193.1, WP_018017173.1, WP_018018072.1, WP_018017179.1, WP_018017616.1, WP_018018191.1, WP_018018192.1, WP_018018193.1, WP_018016825.1, WP_018017439.1, WP_018018063.1, WP_018017163.1, WP_018017852.1, WP_018017309.1